indole-3-acetate biosynthesis III (bacteria) in Minicystis rosea
Subsystem of Minicystis-rosea (paromita98/RECONSTRUCTION-OF-GENOME-SCALE-METABOLIC-MODEL), a genome-scale metabolic model of Minicystis rosea. It holds 7 reactions.

reaction | equation | compartment | EC | gene rule | PMID
rxn00231_c0: Acetamide amidohydrolase | H2O + Acetamide -> NH3 + Acetate | cytosol | 3.5.1.4 | - | -
rxn01843_c0: 2-phenylacetamide amidohydrolase | H+ + H2O + 2-Phenylacetamide -> NH3 + PACT | cytosol | 3.5.1.4 | - | -
rxn02222_c0: Indole-3-acetamide amidohydrolase | H2O + Indole-3-acetamide -> NH3 + Indoleacetate | cytosol | 3.5.1.4 | - | -
rxn02275_c0: 4-Guanidinobutanamide amidohydrolase | H2O + 4-Guanidinobutanamide -> NH3 + 4-Guanidinobutanoate | cytosol | 3.5.1.4 | - | -
rxn03839_c0: AMID5 | H2O + Acrylamide -> NH3 + Acrylate | cytosol | 3.5.1.4 | - | -
rxn03869_c0: Acylamide aminohydrolase | H2O + Benzamide -> NH3 + Benzoate | cytosol | 3.5.1.4 | - | -
rxn06522_c0: Monocarboxylic acid amide amidohydrolase | H2O + Monocarboxylic acid amide -> NH3 + Carboxylic acid | cytosol | 3.5.1.4 | - | -